# Cobalamin transport and metabolism - Hemiscyllium ocellatum (epaulette shark)
KEGG pathway hoc04980
Organism: Hemiscyllium ocellatum (epaulette shark) (Eukaryotes > Animals > other Vertebrates > Cartilaginous fishes)
Projected from a reference pathway through KEGG orthologs, so not all of it need apply to this organism.
Class: Organismal Systems > Digestive system

Interactions and regulation (reference wiring, genes placed by orthology)
Key: -> activation, -| inhibition, => induced expression, =| repressed expression, --- binding, -+- dissociation, ..> indirect effect, -/- lost interaction, ... state change.
132834008 [TCN1] --- Cyanocobalamin/Methylcobalamin/Cobamide coenzyme
znf143b/132828215 [ZNF143_76] --- hcfc1b/132822224 [HCFC1]/132824861 [HCFC1]
znf143b/132828215 [ZNF143_76] is linked to thap11 (relation type not given)
hcfc1b/132822224 [HCFC1]/132824861 [HCFC1] => mmachc
mmab -> Cob(II)alamin (binding/association)
Cobamide coenzyme -> mmut
Cobamide coenzyme --- mmaa
mmaa --- mmut
132833959 [CBLIF] --- Cyanocobalamin/Methylcobalamin/Cobamide coenzyme
132827390 [TCN2] --- Cyanocobalamin/Methylcobalamin/Cobamide coenzyme
132827390 [TCN2] -+- Cyanocobalamin/Methylcobalamin/Cobamide coenzyme
Hydroxocobalamin/Cyanocobalamin/Methylcobalamin -> mmachc (binding/association)
Cob(II)alamin --- mmadhcb
Cob(II)alamin -> mmadhcb (binding/association)
mmadhcb ... Cob(II)alamin
[Methionine synthase]-cob(II)alamin -> mtrr (binding/association)

Genes
mtr (132819371): methionine synthase isoform X1 [K00548; EC 2.1.1.13]
mtrr (132816054): methionine synthase reductase isoform X1 [K00597; EC 1.16.1.8]
mmab (132827058): corrinoid adenosyltransferase [K00798; EC 2.5.1.17]
mmut (132833318): methylmalonyl-CoA mutase, mitochondrial [K01847; EC 5.4.99.2]
abcd4 (132818404): ATP-binding cassette sub-family D member 4 isoform X1 [K05678; EC 7.6.2.8]
mmaa (132817065): GTPase [K07588; EC 3.6.5.-]
132818777: peroxiredoxin-1-like [K13279; EC 1.11.1.24]
prdx2 (132836030): peroxiredoxin-2 [K13279; EC 1.11.1.24]
132833959: cobalamin binding intrinsic factor-like [K14615]
lmbrd1 (132806963): LMBR1 domain-containing protein 1 [K14617]
mmachc (132819116): cyanocobalamin reductase / alkylcobalamin dealkylase isoform X1 [K14618; EC 1.16.1.6, 2.5.1.151]
132827390: transcobalamin-2 [K14619]
hcfc1b (132809055): host cell factor 1b [K14966]
132822224: host cell factor 1-like [K14966]
132824861: host cell factor 2-like isoform X1 [K14966]
znf143b (132824429): zinc finger protein 143 isoform X1 [K20828]
132828215: zinc finger protein 76-like [K20828]
thap11 (132823747): THAP domain-containing protein 11 [K23211]
132834008: transcobalamin-1 [K25741]
mmadhcb (132817042): cobalamin trafficking protein CblD [K26006]
